Valine, leucine and isoleucine biosynthesis - Haloprofundus sp. MHR1
KEGG pathway halm00290
Organism: Haloprofundus sp. MHR1 (Prokaryotes > Archaea > Methanobacteriota > Haloprofundus)
Genes are placed on KEGG's reference pathway by orthology. The organism may not use every step.
Class: Metabolism > Amino acid metabolism

[Valine/isoleucine biosynthesis, pyruvate => valine / 2-oxobutanoate => isoleucine (module M00019, complete in this genome)]
1. Pyruvate => (S)-2-Acetolactate. (S)-2-Acetolactate + CO2 <=> 2 Pyruvate (R00226, EC 2.2.1.6). Catalysed by acetolactate synthase I/II/III large subunit: ilvB (FCF25_14440), FCF25_14705; acetolactate synthase I/III small subunit: ilvN (FCF25_14435).
2. (S)-2-Acetolactate <=> 3-Hydroxy-3-methyl-2-oxobutanoic acid (R05071, EC 1.1.1.86). Catalysed by ketol-acid reductoisomerase: ilvC (FCF25_00555), ilvC (FCF25_14430).
3. 3-Hydroxy-3-methyl-2-oxobutanoic acid <=> (R)-2,3-Dihydroxy-3-methylbutanoate. (R)-2,3-Dihydroxy-3-methylbutanoate + NADP+ <=> 3-Hydroxy-3-methyl-2-oxobutanoic acid + NADPH + H+ (R04440, EC 1.1.1.86). Catalysed by ketol-acid reductoisomerase: ilvC.
- Alternative to steps 2-3: (S)-2-Acetolactate => (R)-2,3-Dihydroxy-3-methylbutanoate. (R)-2,3-Dihydroxy-3-methylbutanoate + NADP+ <=> (S)-2-Acetolactate + NADPH + H+ (R04439, EC 1.1.1.86). Catalysed by ketol-acid reductoisomerase: ilvC.
4. (R)-2,3-Dihydroxy-3-methylbutanoate => 3-Methyl-2-oxobutanoic acid. (R)-2,3-Dihydroxy-3-methylbutanoate <=> 3-Methyl-2-oxobutanoic acid + H2O (R04441, EC 4.2.1.9). Catalysed by dihydroxy-acid dehydratase: ilvD (FCF25_03950).
5. 3-Methyl-2-oxobutanoic acid => L-Valine. L-Valine + 2-Oxoglutarate <=> 3-Methyl-2-oxobutanoic acid + L-Glutamate (R01214, EC 2.6.1.42). Catalysed by branched-chain amino acid aminotransferase: FCF25_08490, FCF25_10950.
6. New starting compound: 2-Oxobutanoate => (S)-2-Aceto-2-hydroxybutanoate. Pyruvate + 2-Oxobutanoate <=> (S)-2-Aceto-2-hydroxybutanoate + CO2 (R08648, EC 2.2.1.6). Catalysed by acetolactate synthase I/II/III large subunit: ilvB, FCF25_14705; acetolactate synthase I/III small subunit: ilvN.
7. (S)-2-Aceto-2-hydroxybutanoate <=> (R)-3-Hydroxy-3-methyl-2-oxopentanoate (R05069, EC 1.1.1.86). Catalysed by ketol-acid reductoisomerase: ilvC.
8. (R)-3-Hydroxy-3-methyl-2-oxopentanoate <=> (R)-2,3-Dihydroxy-3-methylpentanoate. (R)-2,3-Dihydroxy-3-methylpentanoate + NADP+ <=> (R)-3-Hydroxy-3-methyl-2-oxopentanoate + NADPH + H+ (R05068, EC 1.1.1.86). Catalysed by ketol-acid reductoisomerase: ilvC.
9. (R)-2,3-Dihydroxy-3-methylpentanoate => (S)-3-Methyl-2-oxopentanoic acid. (R)-2,3-Dihydroxy-3-methylpentanoate <=> (S)-3-Methyl-2-oxopentanoic acid + H2O (R05070, EC 4.2.1.9). Catalysed by dihydroxy-acid dehydratase: ilvD.
10. (S)-3-Methyl-2-oxopentanoic acid => L-Isoleucine. L-Isoleucine + 2-Oxoglutarate <=> (S)-3-Methyl-2-oxopentanoic acid + L-Glutamate (R02199, EC 2.6.1.42). Catalysed by branched-chain amino acid aminotransferase: FCF25_08490, FCF25_10950.

[Isoleucine biosynthesis, pyruvate => 2-oxobutanoate (module M00535, complete in this genome)]
1. Pyruvate => (R)-2-Methylmalate. Acetyl-CoA + Pyruvate + H2O <=> (R)-2-Methylmalate + CoA (R07399, EC 2.3.3.21). Catalysed by (R)-citramalate synthase: FCF25_10150.
2. (R)-2-Methylmalate => 2-Methylmaleate. (R)-2-Methylmalate <=> 2-Methylmaleate + H2O (R03896, EC 4.2.1.35). Catalysed by 3-isopropylmalate/(R)-2-methylmalate dehydratase large subunit: leuC (FCF25_14420); 3-isopropylmalate/(R)-2-methylmalate dehydratase small subunit: leuD (FCF25_14415).
3. 2-Methylmaleate => D-erythro-3-Methylmalate. 2-Methylmaleate + H2O <=> D-erythro-3-Methylmalate (R03898, EC 4.2.1.35). Catalysed by 3-isopropylmalate/(R)-2-methylmalate dehydratase large subunit: leuC; 3-isopropylmalate/(R)-2-methylmalate dehydratase small subunit: leuD.
4. D-erythro-3-Methylmalate => 2-Oxobutanoate. 2-Oxobutanoate + CO2 + NADH + H+ <=> D-erythro-3-Methylmalate + NAD+ (R00994, EC 1.1.1.85). Catalysed by 3-isopropylmalate dehydrogenase: FCF25_14410.

[Leucine biosynthesis, 2-oxoisovalerate => 2-oxoisocaproate (module M00432, complete in this genome)]
1. 3-Methyl-2-oxobutanoic acid + Acetyl-CoA => alpha-Isopropylmalate. alpha-Isopropylmalate + CoA <=> Acetyl-CoA + 3-Methyl-2-oxobutanoic acid + H2O (R01213, EC 2.3.3.13). Catalysed by 2-isopropylmalate synthase: FCF25_14445.
2. alpha-Isopropylmalate <=> (2R,3S)-3-Isopropylmalate. alpha-Isopropylmalate <=> 2-Isopropylmaleate + H2O (R03968, EC 4.2.1.33). Catalysed by 3-isopropylmalate/(R)-2-methylmalate dehydratase large subunit: leuC; 3-isopropylmalate/(R)-2-methylmalate dehydratase small subunit: leuD. Then: (2R,3S)-3-Isopropylmalate <=> 2-Isopropylmaleate + H2O (R04001, EC 4.2.1.33). Catalysed by 3-isopropylmalate/(R)-2-methylmalate dehydratase large subunit: leuC; 3-isopropylmalate/(R)-2-methylmalate dehydratase small subunit: leuD.
3. (2R,3S)-3-Isopropylmalate => 4-Methyl-2-oxopentanoate. (2R,3S)-3-Isopropylmalate + NAD+ <=> (2S)-2-Isopropyl-3-oxosuccinate + NADH + H+ (R04426, EC 1.1.1.85). Catalysed by 3-isopropylmalate dehydrogenase: FCF25_14410. Then: 4-Methyl-2-oxopentanoate + CO2 <=> (2S)-2-Isopropyl-3-oxosuccinate (R01652). Non-enzymatic.

[Further reactions]
- L-Threonine => 2-Oxobutanoate. L-Threonine <=> 2-Oxobutanoate + Ammonia (R00996, EC 4.3.1.19). Catalysed by threonine dehydratase: FCF25_04350, FCF25_08355, FCF25_14275.
- L-Leucine <=> 4-Methyl-2-oxopentanoate. L-Leucine + 2-Oxoglutarate <=> 4-Methyl-2-oxopentanoate + L-Glutamate (R01090, EC 2.6.1.42). Catalysed by branched-chain amino acid aminotransferase: FCF25_08490, FCF25_10950.

[Modules complete in this genome]
- Valine/isoleucine biosynthesis, pyruvate => valine / 2-oxobutanoate => isoleucine (M00019)
- Isoleucine biosynthesis, pyruvate => 2-oxobutanoate (M00535)
- Isoleucine biosynthesis, threonine => 2-oxobutanoate => isoleucine (M00570)
- Leucine biosynthesis, 2-oxoisovalerate => 2-oxoisocaproate (M00432)
